One subsystem of EMBL GEMs Pseudomonas hussainii JCM 19513, a genome-scale metabolic model of Pseudomonas hussainii JCM 19513: 13 reactions and 15 genes.
The model file names no subsystems; reactions are grouped by the subsystem or pathway that their identifiers have in BiGG, VMH, KEGG or MetaCyc, so a group may be only a fragment of its pathway.

1. Aspartate-semialdehyde dehydrogenase, EC 1.2.1.11
   L-Aspartate 4-semialdehyde + Nicotinamide adenine dinucleotide phosphate + Phosphate ⇌ 4-Phospho-L-aspartate + H+ + Nicotinamide adenine dinucleotide phosphate - reduced  (cytosol)
   Genes: WP_074869916.1

2. Aspartate kinase, EC 2.7.2.4
   L-Aspartate + ATP ⇌ 4-Phospho-L-aspartate + ADP  (cytosol)
   Genes: WP_071872108.1

3. L-allo-threonine dehydrogenase, EC 1.1.1.381
   L-Allo-threonine + Nicotinamide adenine dinucleotide phosphate ⇌ L-2-Amino-3-oxobutanoate + H+ + Nicotinamide adenine dinucleotide phosphate - reduced  (cytosol)
   Genes: WP_074864512.1 or WP_074864858.1

4. Dihydrodipicolinate synthase
   L-Aspartate 4-semialdehyde + Pyruvate → 2,3-Dihydrodipicolinate + H+ + 2 H2O  (cytosol)
   Genes: WP_074870478.1

5. Dihydrodipicolinate reductase (NADPH), EC 1.3.1.26
   2,3-Dihydrodipicolinate + H+ + Nicotinamide adenine dinucleotide phosphate - reduced → Nicotinamide adenine dinucleotide phosphate + 2,3,4,5-Tetrahydrodipicolinate  (cytosol)
   Genes: WP_071873041.1

6. Tetrahydrodipicolinate succinylase, EC 2.3.1.117
   H2O + Succinyl-CoA + 2,3,4,5-Tetrahydrodipicolinate → Coenzyme A + N-Succinyl-2-L-amino-6-oxoheptanedioate  (cytosol)
   Genes: WP_074865780.1

7. Succinyldiaminopimelate transaminase, EC 2.6.1.17
   2-Oxoglutarate + N-Succinyl-LL-2,6-diaminoheptanedioate ⇌ L-Glutamate + N-Succinyl-2-L-amino-6-oxoheptanedioate  (cytosol)
   Genes: WP_071872602.1 or WP_074865775.1

8. Homoserine kinase, EC 2.7.1.39
   ATP + L-Homoserine → ADP + H+ + O-Phospho-L-homoserine  (cytosol)
   Genes: WP_074868147.1

9. Threonine synthase, EC 4.2.3.1
   H2O + O-Phospho-L-homoserine → Phosphate + L-Threonine  (cytosol)
   Genes: WP_074865808.1

10. Succinyl-diaminopimelate desuccinylase, EC 3.5.1.18
   H2O + N-Succinyl-LL-2,6-diaminoheptanedioate → LL-2,6-Diaminoheptanedioate + Succinate  (cytosol)
   Genes: WP_074870643.1

11. Diaminopimelate epimerase, EC 5.1.1.7
   LL-2,6-Diaminoheptanedioate ⇌ Meso-2,6-Diaminoheptanedioate  (cytosol)
   Genes: WP_074868053.1

12. Diaminopimelate decarboxylase, EC 4.1.1.20
   Meso-2,6-Diaminoheptanedioate + H+ → CO2 + L-Lysine  (cytosol)
   Genes: WP_074868056.1

13. Lysine decarboxylase, EC 4.1.1.18
   H+ + L-Lysine → 1,5-Diaminopentane + CO2  (cytosol)
   Genes: WP_074868841.1

Genes: WP_074869916.1, WP_071872108.1, WP_074864512.1, WP_074864858.1, WP_074868056.1, WP_074868053.1, WP_071873041.1, WP_074870478.1, WP_074868147.1, WP_074868841.1, WP_074870643.1, WP_071872602.1, WP_074865775.1, WP_074865780.1, WP_074865808.1

Subsystem: Threonine and Lysine Metabolism